Organism: Digitaria exilis
Source: MapMan bin assignment (PLAZA 5.0)

Genes assigned to this bin (8):
Dexi3B01G0030440, Dexi4A01G0011410, Dexi4B01G0011650, Dexi6B01G0015420, Dexi7A01G0021090, Dexi7A01G0021100, Dexi7B01G0021800, Dexi7B01G0021810

MapMan bin: Secondary metabolism > phenolics > flavonoid biosynthesis > flavonol glycosides > flavonol-3-O-glycoside rhamnosyltransferase
Identifier: 9.2.2.7.3
Parent bin: Secondary metabolism > phenolics > flavonoid biosynthesis > flavonol glycosides
